Butanoate metabolism in Legionella fallonii LLAP 10
Subsystem of EMBL GEMs Legionella fallonii LLAP 10, a genome-scale metabolic model of Legionella fallonii LLAP 10. It holds 3 reactions and 6 genes.
The model file names no subsystems; reactions are grouped by the subsystem or pathway that their identifiers have in BiGG, VMH, KEGG or MetaCyc, so a group may be only a fragment of its pathway.

reaction | equation | compartment | EC | gene rule | PMID
Butyrate kinase | ATP + Butyrate (n-C4:0) → ADP + Butanoyl phosphate | cytosol | 2.7.2.7 | - | -
Phosphate butyryltransferase | Butanoyl-CoA + Phosphate ⇌ Coenzyme A + Butanoyl phosphate | cytosol | 2.3.1.19 | WP_045096776.1 or WP_045097773.1 | -
HCO3 equilibration reaction | CO2 + H2O ⇌ H+ + Bicarbonate | cytosol | 4.2.1.1 | WP_045094772.1 or WP_045094804.1 or WP_045095297.1 or WP_045096792.1 (can also be spontaneous) | -

Genes: WP_045094772.1, WP_045094804.1, WP_045095297.1, WP_045096792.1, WP_045096776.1, WP_045097773.1